Chemical carcinogenesis - DNA adducts - Crocuta crocuta (spotted hyena)
KEGG pathway ccru05204
Organism: Crocuta crocuta (spotted hyena) (Eukaryotes > Animals > Mammals > Carnivora)
Derived from the reference map by orthology, which does not show that the pathway is active here.
Only part of this genome's gene assignments is listed here.
Class: Human Diseases > Cancer: overview

It has been estimated that exposure to environmental chemical carcinogens may contribute significantly to the causation of a sizable fraction, perhaps a majority, of human cancers. Human carcinogens act through a variety of genotoxic and non-genotoxic mechanisms. Genotoxic carcinogens can attack biological macromolecules such as DNA and RNA either directly or indirectly through metabolism, resulting in the formation of adducts with these macromolecules. If DNA adducts escape cellular repair mechanisms and persist, they may lead to miscoding, resulting in permanent mutations. Mutations cause an undefined number of cell changes, translated into aberrant protein expression and in changes in cell cycle control.

## Genes
* 144239101: arylamine N-acetyltransferase [K00622; EC 2.3.1.5]
* 144226968: UDP-glucuronosyltransferase 1A6-like [K00699; EC 2.4.1.17]
* EPHX1 (144244576): microsomal epoxide hydrolase [K01253; EC 3.3.2.9]
* HPGDS (144230107): prostaglandin-H2 D-isomerase / glutathione transferase [K04097; EC 5.3.99.2, 2.5.1.18]
* CYP1A1 (144216371): cytochrome P450 family 1 subfamily A1 [K07408; EC 1.14.14.1]
* CYP1A2 (144216379): cytochrome P450 family 1 subfamily A2 [K07409; EC 1.14.14.1]
* CYP1B1 (144231710): cytochrome P450 family 1 subfamily B1 [K07410; EC 1.14.14.1]
* CYP2E1 (144230687): cytochrome P450 family 2 subfamily E1 [K07415; EC 1.14.14.-]
* PTGS2 (144230908): prostaglandin-endoperoxide synthase 2 [K11987; EC 1.14.99.1]
* GSTK1 (144242975): glutathione S-transferase kappa 1 [K13299; EC 2.5.1.18]
* HSD11B1 (144230832): corticosteroid 11-beta-dehydrogenase isozyme 1 [K15680; EC 1.1.1.146]
* HSD11B1L (144244321): corticosteroid 11-beta-dehydrogenase isozyme 1 [K15680; EC 1.1.1.146]
* GSTP1 (144237748): glutathione S-transferase P [K23790; EC 2.5.1.18]
